Biosynthesis of various plant secondary metabolites - Melampsora larici-populina
KEGG pathway mlr00999
Organism: Melampsora larici-populina (Eukaryotes > Fungi > Basidiomycetes > Pucciniomycetes)
Genes are placed on KEGG's reference pathway by orthology. The organism may not use every step.
Class: Metabolism > Biosynthesis of other secondary metabolites

[Reactions]
  L-Methionine => S-Adenosyl-L-methionine. Orthophosphate + Diphosphate + S-Adenosyl-L-methionine <=> ATP + L-Methionine + H2O (R00177, EC 2.5.1.6). Catalysed by S-adenosylmethionine synthetase: MELLADRAFT_45179, MELLADRAFT_90437.
  cis-beta-D-Glucosyl-2-hydroxycinnamate => cis-2-Hydroxycinnamate. cis-beta-D-Glucosyl-2-hydroxycinnamate + H2O <=> cis-2-Hydroxycinnamate + D-Glucose (R04998, EC 3.2.1.21). Catalysed by beta-glucosidase: MELLADRAFT_46484.
  3-Dehydroshikimate => 3,5-Dehydroshikimate. 3-Dehydroshikimate + NADP+ <=> 3,5-Dehydroshikimate + NADPH + H+ (R12885, EC 1.1.1.25). Catalysed by pentafunctional AROM polypeptide: MELLADRAFT_74837.

[Compounds on the reference map, across all species]
S-Adenosyl-L-methionine; Acetyl-CoA; Oxaloacetate; L-Aspartate; L-Methionine; Phosphoenolpyruvate; L-Tryptophan; L-Phenylalanine; L-Tyrosine; Malonyl-CoA; Anthranilate; Agmatine; p-Coumaroyl-CoA; Chorismate; Prephenate; Caffeoyl-CoA; Geranylgeranyl diphosphate; Feruloyl-CoA; trans-Cinnamate; trans,trans-Farnesyl diphosphate; Indole; Shikimate; Coniferyl alcohol; Squalene; Bergaptol; Xanthotoxol; (S)-2,3-Epoxysqualene; 1-O-Galloyl-beta-D-glucose; 3-(2-Hydroxyphenyl)propanoate; Gallate; Scopolin; Bergapten; Scopoletin; trans-2-Hydroxycinnamate; Xanthotoxin; Isopimpinellin; Dihydrocoumarin; 3-Dehydroshikimate; 5-Hydroxyxanthotoxin; Indoleglycerol phosphate; p-Coumaroylagmatine; Pentagalloylglucose; DIMBOA-glucoside; trans-beta-D-Glucosyl-2-hydroxycinnamate; Nicotianamine; (+)-Pinoresinol; cis-2-Hydroxycinnamate; cis-beta-D-Glucosyl-2-hydroxycinnamate; Coumarin; Zeaxanthin; Dronabinol; Cannabidiol; Gramine; Hordatine A; Hordatine B; Crocetin; Crocin; beta-Amyrin; Echinocystic acid; Ginsenoside Rg1; Quillaic acid; Angelicin; Esculetin; Fraxetin; Marmesin; Psoralen; Scoparone; Umbelliferone; Deoxypodophyllotoxin; Dihydroanhydropodorhizol; Lariciresinol; Matairesinol; Cannabidiolic acid; Podophyllotoxin; 3-Hydroxyindolin-2-one; Indolin-2-one; 2'-Deoxymugineic acid; 3''-Deamino-3''-oxonicotianamine; Mugineic acid; 3-Epihydroxymugineic acid; 3-Epihydroxy-2'-deoxymugineic acid; HBOA; DIBOA; DIBOA-glucoside; Picrocrocin; Safranal; Oleanolic acid; trans-Crocetin (beta-D-glucosyl) (beta-D-gentibiosyl) ester; TRIBOA-glucoside; Isoscopoletin; Osthenol; Demethylsuberosin; Secoisolariciresinol; Feruloylagmatine; (+)-Columbianetin; Crocetin dialdehyde; (3S)-3-Hydroxycyclocitral; Dammarenediol-II; beta-D-Glucosyl crocetin; Bis(beta-D-glucosyl) crocetin; beta-D-Gentiobiosyl crocetin; Cannabigerolate; 3,5,7-Trioxododecanoyl-CoA; 2,4-Dihydroxy-6-pentylbenzoate; (-)-Lariciresinol; (-)-Pinoresinol; (+)-Secoisolariciresinol; Ginsenoside Rb1; Protopanaxadiol; Protopanaxatriol; Ginsenoside Rd; Ginsenoside Rg3; Ginsenoside F2; Ginsenoside F1; beta-Citraurin; Bursehernin; (-)-5'-Demethylyatein; Pluviatolide; 6-Hydroxyferuloyl-CoA; 3-(Aminomethyl)indole; (1H-Indol-3-yl)-N-methylmethanamine; Delta9-Tetrahydrocannabinolate; Sideretin; 2,4-Dihydroxycinnamoyl-CoA; Ginsenoside C-K; (20S)-Ginsenoside Rh2; Ginsenoside Rh1; Bergamottin; Epoxybergamottin; 6',7'-Dihydroxybergamottin; 3,5-Dehydroshikimate; 5,8-Dihydroxypsoralen; 8-Hydroxybergapten; 6,7,8-Trihydroxycoumarin; Quillaic acid 3-O-beta-D-glucuronide; Quillaic acid 3-O-beta-D-galactosyl-1,2-beta-D-glucuronide; Quillaic acid 3-O-beta-D-xylosyl-1,3-(beta-D-galactosyl-1,2)-beta-D-glucuronide; Quillaic acid 3-O-alpha-L-rhamnosyl-1,3-(beta-D-galactosyl-1,2)-beta-D-glucuronide; Quillaic acid 3-O-beta-D-xylosyl-1,3-(beta-D-galactosyl-1,2)-beta-D-glucuronide-28-O-beta-D-fucoside; Quillaic acid 3-O-alpha-L-rhamnosyl-1,3-(beta-D-galactosyl-1,2)-beta-D-glucuronide-28-O-beta-D-fucoside; Quillaic acid 3-O-beta-D-xylosyl-1,3-(beta-D-galactosyl-1,2)-beta-D-glucuronide-28-O-alpha-L-rhamnosyl-1,2-beta-D-fucoside; Quillaic acid 3-O-alpha-L-rhamnosyl-1,3-(beta-D-galactosyl-1,2)-beta-D-glucuronide-28-O-alpha-L-rhamnosyl-1,2-beta-D-fucoside; Quillaic acid 3-O-beta-D-xylosyl-1,3-(beta-D-galactosyl-1,2)-beta-D-glucuronide-28-O-beta-D-xylosyl-1,4-alpha-L-rhamnosyl-1,2-beta-D-fucoside; Quillaic acid 3-O-alpha-L-rhamnosyl-1,3-(beta-D-galactosyl-1,2)-beta-D-glucuronide-28-O-beta-D-xylosyl-1,4-alpha-L-rhamnosyl-1,2-beta-D-fucoside; Quillaic acid 3-O-beta-D-xylosyl-1,3-(beta-D-galactosyl-1,2)-beta-D-glucuronide-28-O-beta-D-xylosyl-1,3-beta-D-xylosyl-1,4-alpha-L-rhamnosyl-1,2-beta-D-fucoside; Quillaic acid 3-O-alpha-L-rhamnosyl-1,3-(beta-D-galactosyl-1,2)-beta-D-glucuronide-28-O-beta-D-xylosyl-1,3-beta-D-xylosyl-1,4-alpha-L-rhamnosyl-1,2-beta-D-fucoside; Quillaic acid 3-O-beta-D-xylosyl-1,3-(beta-D-galactosyl-1,2)-beta-D-glucuronide-28-O-beta-D-apiosyl-1,3-beta-D-xylosyl-1,4-alpha-L-rhamnosyl-1,2-beta-D-fucoside; Quillaic acid 3-O-alpha-L-rhamnosyl-1,3-(beta-D-galactosyl-1,2)-beta-D-glucuronide-28-O-beta-D-apiosyl-1,3-beta-D-xylosyl-1,4-alpha-L-rhamnosyl-1,2-beta-D-fucoside; Quillaic acid 3-O-beta-D-xylosyl-1,3-(beta-D-galactosyl-1,2)-beta-D-glucuronide 28-O-beta-D-apiosyl-1,3-beta-D-xylosyl-1,4-(beta-D-glucosyl-1,3)-alpha-L-rhamnosyl-1,2-(alpha-L-rhamnosyl-1,3)-4-O-acetyl-beta-D-fucoside

[Related pathways]
  Glycolysis / Gluconeogenesis; Citrate cycle (TCA cycle); Cysteine and methionine metabolism; Phenylalanine, tyrosine and tryptophan biosynthesis; Terpenoid backbone biosynthesis
